Organism: Eragrostis curvula
Source: MapMan bin assignment (PLAZA 5.0)

Genes assigned to this bin (1):
- EJB05_20137

MapMan bin: Cell cycle organisation > DNA replication > telomere replication > telomerase ribonucleoprotein complex > associated TERT:POT-interacting component ARM
Identifier: 13.2.5.1.3
Parent bin: Cell cycle organisation > DNA replication > telomere replication > telomerase ribonucleoprotein complex
